A KEGG organism pathway
Organism: Capillimicrobium parvum (Prokaryotes > Bacteria > Actinomycetota > Capillimicrobium)
Projected from a reference pathway through KEGG orthologs, so not all of it need apply to this organism.

[Reaction sequence 1 (genes listed for only part of it)]
Step 1: GTP => (8S)-3',8-Cyclo-7,8-dihydroguanosine 5'-triphosphate. GTP + S-Adenosyl-L-methionine + Reduced acceptor <=> (8S)-3',8-Cyclo-7,8-dihydroguanosine 5'-triphosphate + 5'-Deoxyadenosine + L-Methionine + Acceptor (R09394, EC 4.1.99.22). Catalysed by GTP 3',8-cyclase: moaA_1 (DSM104329_01833).
Step 2: (8S)-3',8-Cyclo-7,8-dihydroguanosine 5'-triphosphate => Precursor Z. (8S)-3',8-Cyclo-7,8-dihydroguanosine 5'-triphosphate + H2O <=> Precursor Z + Diphosphate (R11372, EC 4.6.1.17). Catalysed by cyclic pyranopterin monophosphate synthase: moaC (DSM104329_05673).
Step 3: Precursor Z => Molybdopterin. Precursor Z + 2 Thiocarboxy-[sulfur-carrier protein] <=> Molybdopterin + 2 Sulfur-carrier protein (R09395, EC 2.8.1.12). Catalysed by MoaE-MoaD fusion protein: DSM104329_05295.
Step 4: Molybdopterin => Adenylated molybdopterin. Reaction R09726. No gene is listed for this step.
Step 5: Adenylated molybdopterin => Molybdoenzyme molybdenum cofactor. Adenylated molybdopterin + Molybdate <=> Molybdoenzyme molybdenum cofactor + AMP + H2O (R09735, EC 2.10.1.1). Catalysed by molybdopterin molybdotransferase: moeA_1 (DSM104329_01144), DSM104329_01145, moeA_2 (DSM104329_01367).

[Further reactions]
6-(Hydroxymethyl)-7,8-dihydropterin => 6-Hydroxymethyl-7,8-dihydropterin diphosphate. ATP + 6-(Hydroxymethyl)-7,8-dihydropterin <=> AMP + 6-Hydroxymethyl-7,8-dihydropterin diphosphate (R03503, EC 2.7.6.3). Catalysed by 2-amino-4-hydroxy-6-hydroxymethyldihydropteridine diphosphokinase: folK (DSM104329_04358).
6-(Hydroxymethyl)-7,8-dihydropterin => Dihydropteroate. 6-(Hydroxymethyl)-7,8-dihydropterin + 4-Aminobenzoate <=> Dihydropteroate + H2O (R03066, EC 2.5.1.15). Catalysed by dihydropteroate synthase: folP_1 (DSM104329_04361), folP_2 (DSM104329_05347).
6-Hydroxymethyl-7,8-dihydropterin diphosphate => Dihydropteroate. 6-Hydroxymethyl-7,8-dihydropterin diphosphate + 4-Aminobenzoate <=> Diphosphate + Dihydropteroate (R03067, EC 2.5.1.15). Catalysed by dihydropteroate synthase: folP_1, folP_2.
GTP => 2,5-Diamino-6-(5-phospho-D-ribosylamino)pyrimidin-4(3H)-one. GTP + 4 H2O <=> Formate + 2,5-Diamino-6-(5-phospho-D-ribosylamino)pyrimidin-4(3H)-one + 2 Orthophosphate (R00425, EC 3.5.4.25). Catalysed by 3,4-dihydroxy 2-butanone 4-phosphate synthase / GTP cyclohydrolase II: ribBA_1 (DSM104329_02219).
GTP => 7,8-Dihydroneopterin 2',3'-cyclic phosphate. GTP + H2O <=> 7,8-Dihydroneopterin 2',3'-cyclic phosphate + Formate + Diphosphate (R10348, EC 3.5.4.39). Catalysed by GTP cyclohydrolase IV: folE2 (DSM104329_04840).
4a-Hydroxytetrahydrobiopterin => Dihydrobiopterin. 4a-Hydroxytetrahydrobiopterin <=> Dihydrobiopterin + H2O (R04734, EC 4.2.1.96). Catalysed by 4a-hydroxytetrahydrobiopterin dehydratase: DSM104329_04309.
Molybdoenzyme molybdenum cofactor => Cytidylyl molybdenum cofactor. Molybdoenzyme molybdenum cofactor + CTP <=> Cytidylyl molybdenum cofactor + Diphosphate (R11582, EC 2.7.7.76). Catalysed by molybdenum cofactor cytidylyltransferase: glmU_2 (DSM104329_04547).
Chorismate => 4-Amino-4-deoxychorismate. Chorismate + 2 L-Glutamine + H2O <=> 4-Amino-4-deoxychorismate + 2 L-Glutamate + Ammonia (R12939, EC 2.6.1.123). Catalysed by 4-amino-4-deoxychorismate synthase (2-amino-4-deoxychorismate-forming) component II: pabA (DSM104329_03905).

The pathway described above: Folate biosynthesis - Capillimicrobium parvum
KEGG pathway sbae00790
Class: Metabolism > Metabolism of cofactors and vitamins
